UDP-N-acetylgalactosamine biosynthesis

Organism: Arabidopsis thaliana
Source: Plant Reactome R-ATH-1119386; GO: UDP-N-acetylgalactosamine biosynthetic process (GO:0019277)

Inferred computationally, by protein orthology, from the curated rice pathway; names of forms and residue numbers follow that pathway's proteins.

Parent pathway: Secondary metabolism

Steps in order:

1. Glucosamine-phosphate N-acetyltransferase
Ac-CoA + GlcN6P => CoA-SH + AcGlcN6P
Compartment: cytosol
Enzyme or catalyst: GNA1, glucosamine 6-phosphate N-acetyltransferase activity (EC 2.3.1.4)
Where:
  Ac-CoA = acetyl-CoA(4-)
  GlcN6P = alpha-D-glucosamine 6-phosphate(1-)
  CoA-SH = coenzyme A(4-)
  AcGlcN6P = N-acetyl-D-glucosamine 6-phosphate(2-)
Leads to: step 2

2. Phosphoacetylglucosamine mutase
AcGlcN6P => AcGlcN1P
Compartment: cytosol
Enzyme or catalyst: DRT101, phosphoacetylglucosamine mutase activity (EC 5.4.2.3)
Where:
  AcGlcN1P = N-acetyl-alpha-D-glucosamine 1-phosphate(2-)

Genes (2): DRT101, GNA1